AIG1
Organism: Homo sapiens
Evidence: text mining, prediction, high-throughput screens or automatic expansion of pathway diagrams; not curated as such by hand
Identifier: Q9NVV5
Protein name: Androgen-induced gene 1 protein

Text-mined or predicted regulation:
Transcription factors without a cited paper, each regulates transcription of AIG1: BATF, BHLHE40, CEBPB, E2F6, EBF1, EP300, FOXA2, HDAC2, JUN, JUND, MAFK, RAD21, RXRA, SP1, TBP, TCF4 [ENCODE-distal]; BMAL1, EPAS1, HMGN3, IKZF1, MAFG, TGIF2, TP73, ZEB2, ZNF318 [ReMap, DoRothEA confidence D]; CEBPA, ESR1, FOS, GATA2, GATA3, PRDM14, TFAP2C, TP53, VDR, ZNF263 [PAZAR, DoRothEA confidence D]; CEBPG [HOCOMOCO, ReMap, DoRothEA confidence C]; CTCF, FOXA1 [ENCODE-distal, PAZAR, DoRothEA confidence D]; HNF4A [ENCODE-distal, PAZAR, ReMap, DoRothEA confidence B]; MAFF [ENCODE-distal, ENCODE-proximal]; STAT1 [ARACNe-GTEx, PAZAR, DoRothEA confidence D]; STAT3 [ENCODE-proximal]